# Predicted complex CLIC3-CSF3-SLC6A1
Organism: Homo sapiens
Complex Portal accession: CPX-16883

Components:
- CLIC3 (Chloride intracellular channel protein 3, UniProt O95833)
- CSF3 (Granulocyte colony-stimulating factor, UniProt P09919)
- SLC6A1 (Sodium- and chloride-dependent GABA transporter 1, UniProt P30531)

hu.MAP: huMAP3_11179.1
Evidence: machine learning method evidence used in automatic assertion (ECO:0008004)